Pectin degradation in Xylanibacter rarus

Class: Glycan metabolism. Proteins placed by automatic annotation (unreviewed entries).

Sub-pathway: 2-dehydro-3-deoxy-D-gluconate from pectin
Step 1 of 5: pectinesterase (EC 3.1.1.11). Genes: ACU52_12285 (A0A8E1QVY9)
  [(1->4)-alpha-D-galacturonosyl methyl ester](n) + n H2O = [(1->4)-alpha-D-galacturonosyl](n) + n methanol + n H(+) [RHEA:22380]
Step 4 of 5: 5-dehydro-4-deoxy-D-glucuronate isomerase (EC 5.3.1.17). Genes: kduI (ACU52_10480, A0A8E1URD0)
  5-dehydro-4-deoxy-D-glucuronate = 3-deoxy-D-glycero-2,5-hexodiulosonate [RHEA:23896]
